A KEGG organism pathway
Organism: Streptomyces goshikiensis (Prokaryotes > Bacteria > Actinomycetota > Streptomyces)
Derived from the reference map by orthology, which does not show that the pathway is active here.

## Reaction sequence 1
(1) Pimeloyl-[acyl-carrier protein] => 8-Amino-7-oxononanoate. Pimeloyl-[acyl-carrier protein] + L-Alanine <=> 8-Amino-7-oxononanoate + Acyl-carrier protein + CO2 (R10124, EC 2.3.1.47). Catalysed by 8-amino-7-oxononanoate synthase: PET44_27125.
(2) New starting compound: Pimeloyl-CoA => 8-Amino-7-oxononanoate. Pimeloyl-CoA + L-Alanine <=> 8-Amino-7-oxononanoate + CoA + CO2 (R03210, EC 2.3.1.47). Catalysed by 8-amino-7-oxononanoate synthase: PET44_27125.
(3) 8-Amino-7-oxononanoate => 7,8-Diaminononanoate. S-Adenosyl-L-methionine + 8-Amino-7-oxononanoate <=> S-Adenosyl-4-methylthio-2-oxobutanoate + 7,8-Diaminononanoate (R03231, EC 2.6.1.62). Catalysed by adenosylmethionine---8-amino-7-oxononanoate aminotransferase: PET44_27115.
(4) 7,8-Diaminononanoate => Dethiobiotin. ATP + 7,8-Diaminononanoate + CO2 <=> ADP + Orthophosphate + Dethiobiotin (R03182, EC 6.3.3.3). Catalysed by dethiobiotin synthetase: bioD (PET44_27110).
(5) Dethiobiotin => Biotin. Dethiobiotin + Sulfur donor + 2 S-Adenosyl-L-methionine + 2 e- + 2 H+ <=> Biotin + 2 L-Methionine + 2 5'-Deoxyadenosine (R01078, EC 2.8.1.6). Catalysed by biotin synthase: bioB (PET44_27120).

## Further reactions
  Malonyl-[acp] methyl ester => 3-Ketoglutaryl-[acp] methyl ester. Malonyl-[acp] methyl ester + Malonyl-[acyl-carrier protein] <=> 3-Ketoglutaryl-[acp] methyl ester + CO2 + Acyl-carrier protein (R10115, EC 2.3.1.179). Catalysed by 3-oxoacyl-[acyl-carrier-protein] synthase II: fabF (PET44_10765), PET44_31915, PET44_35155.
  3-Ketoglutaryl-[acp] methyl ester => 3-Hydroxyglutaryl-[acp] methyl ester. 3-Ketoglutaryl-[acp] methyl ester + NADPH + H+ <=> 3-Hydroxyglutaryl-[acp] methyl ester + NADP+ (R10116, EC 1.1.1.100). Catalysed by 3-oxoacyl-[acyl-carrier protein] reductase: PET44_24075, fabG (PET44_26835), PET44_28395, PET44_32800, fabG (PET44_08055), PET44_08165, PET44_08905.
  Glutaryl-[acp] methyl ester => 3-Ketopimeloyl-[acp] methyl ester. Glutaryl-[acp] methyl ester + Malonyl-[acyl-carrier protein] <=> 3-Ketopimeloyl-[acp] methyl ester + CO2 + Acyl-carrier protein (R10119, EC 2.3.1.179). Catalysed by 3-oxoacyl-[acyl-carrier-protein] synthase II: fabF, PET44_31915, PET44_35155.
  3-Ketopimeloyl-[acp] methyl ester => 3-Hydroxypimeloyl-[acp] methyl ester. 3-Ketopimeloyl-[acp] methyl ester + NADPH + H+ <=> 3-Hydroxypimeloyl-[acp] methyl ester + NADP+ (R10120, EC 1.1.1.100). Catalysed by 3-oxoacyl-[acyl-carrier protein] reductase: PET44_24075, fabG, PET44_28395, PET44_32800, PET44_08165, PET44_08905.
  8-Amino-7-(carboxyamino)nonanoate => Dethiobiotin. 8-Amino-7-(carboxyamino)nonanoate + ATP <=> Dethiobiotin + ADP + Orthophosphate (R12934, EC 6.3.3.3). Catalysed by dethiobiotin synthetase: bioD.
  Biotin => Biotinyl-5'-AMP. ATP + Biotin <=> Diphosphate + Biotinyl-5'-AMP (R01074, EC 6.3.4.15). Catalysed by BirA family transcriptional regulator, biotin operon repressor / biotin---[acetyl-CoA-carboxylase] ligase: PET44_20410.
  Biotinyl-5'-AMP => Holo-[carboxylase]. Biotinyl-5'-AMP + Apo-[carboxylase] <=> AMP + Holo-[carboxylase] (R05145, EC 6.3.4.15). Catalysed by BirA family transcriptional regulator, biotin operon repressor / biotin---[acetyl-CoA-carboxylase] ligase: PET44_20410.

The pathway described above: Biotin metabolism - Streptomyces goshikiensis
KEGG pathway sgk00780
Class: Metabolism > Metabolism of cofactors and vitamins

## Modules complete in this genome
  Biotin biosynthesis, pimeloyl-ACP/CoA => biotin (M00123)
